Organism: Halorubrum xinjiangense. Proteins placed by automatic annotation (unreviewed entries).

Sub-pathway: L-homocysteine from S-adenosyl-L-homocysteine
Step 1 of 1: adenosylhomocysteinase (EC 3.13.2.1). Genes: ahcY (SAMN04488067_11339, A0A1G7QYU2)
  S-adenosyl-L-homocysteine + H2O = L-homocysteine + adenosine [RHEA:21708]

Pathway: L-homocysteine biosynthesis (amino-acid biosynthesis) in Halorubrum xinjiangense.
